Pathway: Aminobenzoate degradation - Cronobacter turicensis
KEGG pathway ctu00627
Organism: Cronobacter turicensis (Prokaryotes > Bacteria > Enterobacteria > Cronobacter)
The steps and any description are KEGG's general ones. This genome's genes are matched to them by orthology.
Class: Metabolism > Xenobiotics biodegradation and metabolism

## Reactions
* Benzoyl phosphate => Benzoate. Benzoyl phosphate + H2O <=> Benzoate + Orthophosphate (R01421, EC 3.6.1.7). Catalysed by acylphosphatase: acyP (CTU_15760).
* Phenol => 4-Hydroxybenzoate. 4-Hydroxybenzoate <=> Phenol + CO2 (R01238, EC 4.1.1.61). Catalysed by vanillate/4-hydroxybenzoate decarboxylase subunit C: vdcC (CTU_33070); flavin prenyltransferase: ubiX (CTU_29390), pad1 (CTU_33080); vanillate/4-hydroxybenzoate decarboxylase subunit D: bsdD (CTU_33060).
